Pathway: Integrated stress response (ISR) signaling pathway - Azospirillum thiophilum
KEGG pathway ati04156
Organism: Azospirillum thiophilum (Prokaryotes > Bacteria > Alphaproteobacteria > Azospirillum)
Genes are placed on KEGG's reference pathway by orthology. The organism may not use every step.
Class: Cellular Processes > Cell growth and death

## Genes
AL072_05900: heat-shock protein Hsp90 [K04079]
AL072_05075: tRNA-Met [K14230]
AL072_06345: tRNA-Met [K14230]
AL072_08750: tRNA-Met [K14230]
AL072_09790: tRNA-Met [K14230]
AL072_14135: tRNA-Met [K14230]
AL072_15870: tRNA-Met [K14230]
dnaK (AL072_04355): molecular chaperone DnaK [K04043]
groEL (AL072_05730): molecular chaperone GroEL [K04077; EC 5.6.1.7]
groEL (AL072_26935): molecular chaperone GroEL [K04077; EC 5.6.1.7]
AL072_00015: gamma-glutamyl cyclotransferase [K07232; EC 4.3.2.7]
